DUMP biosynthesis in Pseudomonas tructae

Class: Pyrimidine metabolism. Proteins placed by automatic annotation (unreviewed entries).

Sub-pathway: dUMP from dCTP (dUTP route)
Step 1 of 2: dCTP deaminase (EC 3.5.4.13). Genes: dcd (EXN22_21480, A0A411MMU7)
  dCTP + H2O + H(+) = dUTP + NH4(+) [RHEA:22680]
Step 2 of 2: dUTP diphosphatase (EC 3.6.1.23). Genes: dut (EXN22_00890, A0A411MBW0)
  dUTP + H2O = dUMP + diphosphate + H(+) [RHEA:10248]
